Taurine biosynthesis in Mycetomoellerius zeteki

Class: Organosulfur biosynthesis. Proteins placed by automatic annotation (unreviewed entries).

Sub-pathway: hypotaurine from L-cysteine
Step 1 of 2: cysteine dioxygenase (EC 1.13.11.20). Genes: ALC60_08098 (A0A151WY54)
  L-cysteine + O2 = 3-sulfino-L-alanine + H(+) [RHEA:20441]
